Pathway: Taurine and hypotaurine metabolism - Yarrowia lipolytica
KEGG pathway yli00430
Organism: Yarrowia lipolytica (Eukaryotes > Fungi > Ascomycetes > Dipodascomycetes)
Genes are placed on KEGG's reference pathway by orthology. The organism may not use every step.
Class: Metabolism > Metabolism of other amino acids

## Reactions
- L-Cysteine => 3-Sulfino-L-alanine. L-Cysteine + Oxygen <=> 3-Sulfino-L-alanine (R00893, EC 1.13.11.20). Catalysed by cysteine dioxygenase: YALI0F11627g.
- L-Cysteate => Taurine. L-Cysteate <=> Taurine + CO2 (R01682, EC 4.1.1.15). Catalysed by glutamate decarboxylase: YALI0F08415g, YALI0C16753g.
- L-Glutamate => 2-Oxoglutarate. L-Glutamate + NAD+ + H2O <=> 2-Oxoglutarate + Ammonia + NADH + H+ (R00243, EC 1.4.1.2). Catalysed by glutamate dehydrogenase: YALI0E09603g.
- Taurine => 5-L-Glutamyl-taurine. (5-L-Glutamyl)-peptide + Taurine <=> Peptide + 5-L-Glutamyl-taurine (R01687, EC 2.3.2.2). Catalysed by gamma-glutamyltranspeptidase / glutathione hydrolase: YALI0C11363g, YALI0C20669g.
- 3-Sulfino-L-alanine => Hypotaurine. 3-Sulfino-L-alanine <=> Hypotaurine + CO2 (R02466, EC 4.1.1.15). Catalysed by glutamate decarboxylase: YALI0F08415g, YALI0C16753g.
